RNA biosynthesis > RNA polymerase III-dependent transcription > TFIIIb transcription factor complex > component BDP1
Miscanthus sinensis, MapMan bin assignment (PLAZA 5.0)

Identifier: 15.4.3.2
Parent bin: RNA biosynthesis > RNA polymerase III-dependent transcription > TFIIIb transcription factor complex

Genes assigned to this bin (3):
- Misin07G191800
- MisinT065100
- MisinT065200
